Organism: Agromyces albus. Proteins placed by automatic annotation (unreviewed entries).

Sub-pathway: heme O from protoheme
Step 1 of 1: heme o synthase (EC 2.5.1.141). Genes: ctaB (ESP51_12275, A0A4Q2KZZ1)
  heme b + (2E,6E)-farnesyl diphosphate + H2O = Fe(II)-heme o + diphosphate [RHEA:28070]

Pathway: heme O biosynthesis (porphyrin-containing compound metabolism) in Agromyces albus.
